One subsystem of 2740516.4 (emmamglass/ProbioticsAndWomensHealth), a genome-scale metabolic model of Pseudomonas ceruminis: 15 reactions and 19 genes.
The model file names no subsystems; reactions are grouped by the subsystem or pathway that their identifiers have in BiGG, VMH, KEGG or MetaCyc, so a group may be only a fragment of its pathway.
Gene identifiers with a prefix, such as bbau:AEM51_01340, appear to be sequence matches in KEGG and can belong to other species.

1. CTP:N-acetylneuraminate cytidylyltransferase, EC 2.7.7.43
   5-acetamido-3,5-dideoxy-D-glycero-beta-D-galacto-non-2-ulopyranosonate + CTP -> CMP-N-acetylneuraminate + PPi + H+  (cytosol)
   Genes: bbau:AEM51_01340

2. Ctp:N-Glycoloylneuraminate Cytidylyltransferase, EC 2.7.7.43
   NeuNGc + CTP -> CMP-NeuNGc + PPi + H+  (cytosol)
   Genes: bbau:AEM51_01340

3. Udp-4-Deoxy-4-Formamido-L-Arabinose:Undecaprenyl-Phosphate 4-Deoxy-4-Formamido-L-Arabinosyltransferase, EC 2.4.2.-, 2.7.8.30
   UDP-L-Ara4FN + H+ + Undecaprenylphosphate <-> Undecaprenyl phosphate alpha-L-Ara4FN + UDP  (cytosol)
   Genes: pant:PSNIH1_p00690

4. chitobiose N-acetylglucosaminohydrolase, EC 3.2.1.52
   Chitobiose + H2O <-> 2 N-Acetyl-beta-D-glucosamine  (cytosol)
   Genes: aaxa:NCTC10138_00181 or aak:AA2016_0161 or ppw:PputW619_1662 or cprv:CYPRO_2013 or rmr:Rmar_0925

5. CDP-4-dehydro-3,6-dideoxy-D-glucose:NAD+ 3-oxydoreductase, EC 1.17.1.1
   CDP-4-dehydro-3,6-dideoxy-D-glucose + H2O + NAD <-> CDP-4-dehydro-6-deoxy-D-glucose + NADH + H+  (cytosol)
   Genes: cup:BKK80_25025 or psa:PST_1149 or ppw:PputW619_5035

6. CDP-4-dehydro-3,6-dideoxy-D-glucose:NADP+ 3-oxydoreductase, EC 1.17.1.1
   H2O + NADP + CDP-4-dehydro-3,6-dideoxy-D-glucose <-> NADPH + H+ + CDP-4-dehydro-6-deoxy-D-glucose  (cytosol)
   Genes: cup:BKK80_25025 or psa:PST_1149 or ppw:PputW619_5035

7. Phosphoglucosamine Mutase, EC 5.4.2.10
   D-Glucosamine phosphate <-> D-Glucosamine1-phosphate  (cytosol)
   Genes: ppw:PputW619_0716

8. Glucosamine-1-Phosphate N-Acetyltransferase, EC 2.3.1.157
   D-Glucosamine1-phosphate + Acetyl-CoA -> CoA + H+ + N-Acetyl-D-glucosamine1-phosphate  (cytosol)
   Genes: pen:PSEEN5540 or det:DET0529

9. Udp-N-Acetylglucosamine Diphosphorylase, EC 2.7.7.23
   N-Acetyl-D-glucosamine1-phosphate + UTP <-> PPi + UDP-N-acetylglucosamine  (cytosol)
   Genes: pen:PSEEN5540 or det:DET0529

10. Phosphoenolpyruvate:Udp-N-Acetyl-D-Glucosamine 1-Carboxyvinyl-Transferase, EC 2.5.1.7
   Phosphoenolpyruvate + UDP-N-acetylglucosamine -> UDP-N-acetylglucosamine enolpyruvate + Phosphate  (cytosol)
   Genes: mpli:E1742_16830 or psec:CCOS191_4323

11. UDP-N-acetylmuramate:NADP+ oxidoreductase, EC 1.1.1.158, 1.3.1.98
   NADP + UDP-MurNAc <-> NADPH + H+ + UDP-N-acetylglucosamine enolpyruvate  (cytosol)
   Genes: ppw:PputW619_1515

12. UDP-N-acetylmuramate:NADP+ oxidoreductase, EC 1.1.1.158, 1.3.1.98
   UDP-MurNAc + NAD <-> NADH + H+ + UDP-N-acetylglucosamine enolpyruvate  (cytosol)
   Genes: ppw:PputW619_1515

13. UDP-N-acetyl-D-glucosamine 2-epimerase, EC 5.1.3.14
   UDP-N-acetylglucosamine <-> UDP-N-acetyl-D-mannosamine  (cytosol)
   Genes: psv:PVLB_11985

14. Udp-N-Acetylglucosamine Hydro-Lyase (Inverting; Udp-2-Acetamido-2,6-Dideoxy-Beta-L-Arabino-Hexos-4-Ulose-Forming), EC 4.2.1.115
   UDP-N-acetylglucosamine -> UDP-2-acetamido-2,6-dideoxy-beta-L-arabino-4-hexulose + H2O  (cytosol)
   Genes: halp:DOS48_05285

15. rxn07474, EC 2.6.1.87, 2.6.1.92
   UDP-L-Ara4O + L-Glutamate <-> UDP-L-Ara4N + 2-Oxoglutarate  (cytosol)
   Genes: dpy:BA022_00765

Genes: mpli:E1742_16830, psec:CCOS191_4323, bbau:AEM51_01340, pant:PSNIH1_p00690, aaxa:NCTC10138_00181, aak:AA2016_0161, ppw:PputW619_1662, cprv:CYPRO_2013, rmr:Rmar_0925, pen:PSEEN5540, det:DET0529, psv:PVLB_11985, cup:BKK80_25025, psa:PST_1149, ppw:PputW619_5035, halp:DOS48_05285, ppw:PputW619_0716, dpy:BA022_00765, ppw:PputW619_1515

Subsystem: Amino sugar and nucleotide sugar metabolism